beta-Alanine metabolism - Malus domestica (apple)
KEGG pathway mdm00410
Organism: Malus domestica (apple) (Eukaryotes > Plants > Eudicots > Rose family)
The steps and any description are KEGG's general ones. This genome's genes are matched to them by orthology.
Class: Metabolism > Metabolism of other amino acids

## Malonate semialdehyde pathway, propanoyl-CoA => acetyl-CoA (module M00013, partly present)
1) Propanoyl-CoA <=> Propenoyl-CoA. Propanoyl-CoA + Oxygen <=> Propenoyl-CoA + Hydrogen peroxide (R12356, EC 1.3.3.6). Catalysed by acyl-CoA oxidase: 103401681, 103405633, 103408450, 103432990, 103433701, 103452467, 103452966.
2) Propenoyl-CoA <=> 3-Hydroxypropionyl-CoA. 3-Hydroxypropionyl-CoA <=> Propenoyl-CoA + H2O (R03045, EC 4.2.1.17). Catalysed by enoyl-CoA hydratase: 103433207.
3) 3-Hydroxypropionyl-CoA <=> 3-Hydroxypropanoate. 3-Hydroxypropanoate + CoA <=> 3-Hydroxypropionyl-CoA + H2O (R03158, EC 3.1.2.4). Catalysed by 3-hydroxyisobutyryl-CoA hydrolase: 103400579, 103407846, 103412694, 103418030, 103421010, 103426716, 103439021, 103442703, 103443175, 103449446.
4) 3-Hydroxypropanoate <=> 3-Oxopropanoate. 3-Hydroxypropanoate + NAD+ <=> 3-Oxopropanoate + NADH + H+ (R01608, EC 1.1.1.59). Catalysed by 3-hydroxyisobutyrate/3-hydroxypropionate dehydrogenase: 103435630.
5) 3-Oxopropanoate => Acetyl-CoA. 3-Oxopropanoate + CoA + NAD+ <=> Acetyl-CoA + CO2 + NADH + H+ (R00705, EC 1.2.1.18, 1.2.1.27). Catalysed by malonate-semialdehyde dehydrogenase (acetylating) / methylmalonate-semialdehyde dehydrogenase: 103401538, 103444101. Alternatively: 3-Oxopropanoate + CoA + NADP+ <=> Acetyl-CoA + CO2 + NADPH + H+ (R00706, EC 1.2.1.18). Catalysed by malonate-semialdehyde dehydrogenase (acetylating) / methylmalonate-semialdehyde dehydrogenase: 103401538, 103444101.

## Further reactions
* L-Aspartate => beta-Alanine. L-Aspartate <=> beta-Alanine + CO2 (R00489, EC 4.1.1.15). Catalysed by glutamate decarboxylase: GAD3 (103403475), GAD2 (103444237), 103444239, GAD1 (103455676), 114825422.
* Malonyl-CoA => Acetyl-CoA. Malonyl-CoA <=> Acetyl-CoA + CO2 (R00233, EC 4.1.1.9). Catalysed by malonyl-CoA decarboxylase: 103434476.
* 5,6-Dihydrouracil <=> 3-Ureidopropionate. 5,6-Dihydrouracil + H2O <=> 3-Ureidopropionate (R02269, EC 3.5.2.2). Catalysed by dihydropyrimidinase: 114823959.
* 3-Ureidopropionate <=> beta-Alanine. 3-Ureidopropionate + H2O <=> beta-Alanine + CO2 + Ammonia (R00905, EC 3.5.1.6). Catalysed by beta-ureidopropionase: 103445002.
* Spermine => Spermidine + 3-Aminopropanal. Spermine + Oxygen + H2O <=> Spermidine + 3-Aminopropanal + Hydrogen peroxide (R09076, EC 1.5.3.16). Catalysed by polyamine oxidase: PAO (103412969), 103438425.
* 3-Aminopropanal => beta-Alanine. 3-Aminopropanal + NAD+ + H2O <=> beta-Alanine + NADH + H+ (R00904, EC 1.2.1.3). Catalysed by aldehyde dehydrogenase (NAD+): 103400942, 103401089, 103401714, 103428851, 103431162, 103431350, 103437735, 103449962, 103451955, 139190320; aldehyde dehydrogenase family 7 member A1: MF-60 (103400922), 103406954.
* Spermidine => 1,3-Diaminopropane + 4-Aminobutyraldehyde. Spermidine + Oxygen + H2O <=> 1,3-Diaminopropane + 4-Aminobutyraldehyde + Hydrogen peroxide (R01914, EC 1.5.3.14). Catalysed by polyamine oxidase: PAO, 103438425.
* 4-Aminobutyraldehyde => 4-Aminobutanoate. 4-Aminobutyraldehyde + NAD+ + H2O <=> 4-Aminobutanoate + NADH + H+ (R02549, EC 1.2.1.3). Catalysed by aldehyde dehydrogenase (NAD+): 103400942, 103401089, 103401714, 103428851, 103431162, 103431350, 103437735, 103449962, 103451955, 139190320; aldehyde dehydrogenase family 7 member A1: MF-60, 103406954.
* 1,3-Diaminopropane => 3-Aminopropanal. 1,3-Diaminopropane + Oxygen + H2O <=> 3-Aminopropanal + Ammonia + Hydrogen peroxide (R03139, EC 1.4.3.21). Catalysed by primary-amine oxidase: 103438321.

## Modules complete in this genome
* Pyrimidine degradation, uracil => beta-alanine, thymine => 3-aminoisobutanoate (M00046)
